Fatty acid biosynthesis - Lapidilactobacillus dextrinicus
KEGG pathway ldx00061
Organism: Lapidilactobacillus dextrinicus (Prokaryotes > Bacteria > Bacilli > Lapidilactobacillus)
Projected from a reference pathway through KEGG orthologs, so not all of it need apply to this organism.
Only part of this genome's gene assignments is listed here.
Class: Metabolism > Lipid metabolism

Reactions:
  Acetoacetyl-[acp] <=> (3R)-3-Hydroxybutanoyl-[acyl-carrier protein]. (3R)-3-Hydroxybutanoyl-[acyl-carrier protein] + NADP+ <=> Acetoacetyl-[acp] + NADPH + H+ (R04533, EC 1.1.1.100). Catalysed by 3-oxoacyl-[acyl-carrier protein] reductase: LH506_01690, LH506_02125, LH506_03495.
  3-Oxohexanoyl-[acp] <=> (3R)-3-Hydroxyhexanoyl-[acyl-carrier protein]. (3R)-3-Hydroxyhexanoyl-[acyl-carrier protein] + NADP+ <=> 3-Oxohexanoyl-[acp] + NADPH + H+ (R04953, EC 1.1.1.100). Catalysed by 3-oxoacyl-[acyl-carrier protein] reductase: LH506_01690, LH506_02125, LH506_03495.
  3-Oxooctanoyl-[acp] <=> (3R)-3-Hydroxyoctanoyl-[acyl-carrier protein]. (3R)-3-Hydroxyoctanoyl-[acyl-carrier protein] + NADP+ <=> 3-Oxooctanoyl-[acp] + NADPH + H+ (R04536, EC 1.1.1.100). Catalysed by 3-oxoacyl-[acyl-carrier protein] reductase: LH506_01690, LH506_02125, LH506_03495.
  3-Oxodecanoyl-[acp] <=> (3R)-3-Hydroxydecanoyl-[acyl-carrier protein]. (3R)-3-Hydroxydecanoyl-[acyl-carrier protein] + NADP+ <=> 3-Oxodecanoyl-[acp] + NADPH (R04534, EC 1.1.1.100). Catalysed by 3-oxoacyl-[acyl-carrier protein] reductase: LH506_01690, LH506_02125, LH506_03495.
  3-Oxododecanoyl-[acp] <=> (3R)-3-Hydroxydodecanoyl-[acyl-carrier protein]. (3R)-3-Hydroxydodecanoyl-[acyl-carrier protein] + NADP+ <=> 3-Oxododecanoyl-[acp] + NADPH + H+ (R04964, EC 1.1.1.100). Catalysed by 3-oxoacyl-[acyl-carrier protein] reductase: LH506_01690, LH506_02125, LH506_03495.
  3-Oxotetradecanoyl-[acp] <=> (3R)-3-Hydroxytetradecanoyl-[acyl-carrier protein]. (3R)-3-Hydroxytetradecanoyl-[acyl-carrier protein] + NADP+ <=> 3-Oxotetradecanoyl-[acp] + NADPH + H+ (R04566, EC 1.1.1.100). Catalysed by 3-oxoacyl-[acyl-carrier protein] reductase: LH506_01690, LH506_02125, LH506_03495.
  3-Oxohexadecanoyl-[acp] <=> (3R)-3-Hydroxypalmitoyl-[acyl-carrier protein]. (3R)-3-Hydroxypalmitoyl-[acyl-carrier protein] + NADP+ <=> 3-Oxohexadecanoyl-[acp] + NADPH + H+ (R04543, EC 1.1.1.100). Catalysed by 3-oxoacyl-[acyl-carrier protein] reductase: LH506_01690, LH506_02125, LH506_03495.
  3-Oxoacyl-[acyl-carrier protein] <=> (3R)-3-Hydroxyacyl-[acyl-carrier protein]. (3R)-3-Hydroxyacyl-[acyl-carrier protein] + NADP+ <=> 3-Oxoacyl-[acyl-carrier protein] + NADPH + H+ (R02767, EC 1.1.1.100). Catalysed by 3-oxoacyl-[acyl-carrier protein] reductase: LH506_01690, LH506_02125, LH506_03495.
  3-Oxostearoyl-[acp] <=> (3R)-3-Hydroxyoctadecanoyl-[acyl-carrier protein]. 3-Oxostearoyl-[acp] + NADPH + H+ <=> (3R)-3-Hydroxyoctadecanoyl-[acyl-carrier protein] + NADP+ (R07763, EC 1.1.1.100). Catalysed by 3-oxoacyl-[acyl-carrier protein] reductase: LH506_01690, LH506_02125, LH506_03495.
